Pathway: Cyanoamino acid metabolism - Mycobacterium basiliense
KEGG pathway mbai00460
Organism: Mycobacterium basiliense (Prokaryotes > Bacteria > Actinomycetota > Mycobacterium)
Derived from the reference map by orthology, which does not show that the pathway is active here.
Class: Metabolism > Metabolism of other amino acids

Reactions
L-Asparagine => L-Aspartate. L-Asparagine + H2O <=> L-Aspartate + Ammonia (R00485, EC 3.5.1.1). Catalysed by L-asparaginase: ansA (MB901379_02195).
3-Cyano-L-alanine => gamma-Glutamyl-beta-cyanoalanine. 3-Cyano-L-alanine + L-Glutamate <=> gamma-Glutamyl-beta-cyanoalanine + H2O (R03970, EC 2.3.2.2). Catalysed by gamma-glutamyltranspeptidase / glutathione hydrolase: ywrD (MB901379_04308).
3-Aminopropiononitrile => gamma-Glutamyl-beta-aminopropiononitrile. 3-Aminopropiononitrile + L-Glutamate <=> gamma-Glutamyl-beta-aminopropiononitrile + H2O (R03971, EC 2.3.2.2). Catalysed by gamma-glutamyltranspeptidase / glutathione hydrolase: ywrD.
Dhurrin => (S)-4-Hydroxymandelonitrile. Dhurrin + H2O <=> (S)-4-Hydroxymandelonitrile + beta-D-Glucose (R10035, EC 3.2.1.21). Catalysed by beta-glucosidase: bglB (MB901379_00340).
Glycine <=> L-Serine. 5,10-Methylenetetrahydrofolate + Glycine + H2O <=> Tetrahydrofolate + L-Serine (R00945, EC 2.1.2.1). Catalysed by glycine hydroxymethyltransferase: glyA2 (MB901379_00139), glyA1 (MB901379_03831).
Prunasin => Mandelonitrile. Prunasin + H2O <=> Mandelonitrile + D-Glucose (R02558, EC 3.2.1.21). Catalysed by beta-glucosidase: bglB.
Amygdalin => Prunasin. Prunasin + D-Glucose <=> Amygdalin + H2O (R02985, EC 3.2.1.21). Catalysed by beta-glucosidase: bglB.
Lotaustralin => (2R)-2-Hydroxy-2-methylbutanenitrile. Lotaustralin + H2O <=> (2R)-2-Hydroxy-2-methylbutanenitrile + beta-D-Glucose (R10039, EC 3.2.1.21). Catalysed by beta-glucosidase: bglB.
Linamarin => Acetone cyanohydrin. Linamarin + H2O <=> Acetone cyanohydrin + beta-D-Glucose (R10040, EC 3.2.1.21). Catalysed by beta-glucosidase: bglB.
